# RNA degradation - Mycolicibacterium smegmatis MC2 155
KEGG pathway msb03018
Organism: Mycolicibacterium smegmatis MC2 155 (Prokaryotes > Bacteria > Actinomycetota > Mycolicibacterium)
Derived from the reference map by orthology, which does not show that the pathway is active here.
Class: Genetic Information Processing > Folding, sorting and degradation

Genes:
- LJ00_22880: ribonuclease [K08300; EC 3.1.26.12]
- LJ00_26760: enolase [K01689; EC 4.2.1.11]
- LJ00_13220: polynucleotide phosphorylase [K00962; EC 2.7.7.8]
- LJ00_24935: cold-shock protein [K05592; EC 5.6.2.7]
- LJ00_26665: ATP-dependent DNA helicase RecQ [K03654; EC 5.6.2.4]
- LJ00_29350: ATP-dependent DNA helicase RecQ [K03654; EC 5.6.2.4]
- LJ00_24495: transcription termination factor Rho [K03628]
- LJ00_13360: ribonuclease J [K12574; EC 3.1.-.-]
- dnaK (LJ00_03520): molecular chaperone DnaK [K04043]
- groEL (LJ00_04375): molecular chaperone GroEL [K04077; EC 5.6.1.7]
- groEL (LJ00_07905): molecular chaperone GroEL [K04077; EC 5.6.1.7]
- LJ00_09870: molecular chaperone GroEL [K04077; EC 5.6.1.7]
- LJ00_11890: polyphosphate kinase [K00937; EC 2.7.4.1]
- LJ00_04430: polyphosphate kinase [K22468; EC 2.7.4.34]
- LJ00_34195: poly(A) polymerase PcnA [K00974; EC 2.7.7.72, 3.1.3.-, 3.1.4.-]
